A KEGG organism pathway
Organism: Bradyrhizobium commune (Prokaryotes > Bacteria > Alphaproteobacteria > Bradyrhizobium)
Genes are placed on KEGG's reference pathway by orthology. The organism may not use every step.

[Reactions]
- D-Ornithine <=> 5-Amino-2-oxopentanoic acid. D-Ornithine + 2-Oxo acid <=> 5-Amino-2-oxopentanoic acid + D-Amino acid (R02459, EC 2.6.1.21). Catalysed by D-alanine transaminase: IC761_32135.
- D-Arginine <=> 5-Guanidino-2-oxopentanoate. D-Arginine + 2-Oxo acid <=> 5-Guanidino-2-oxopentanoate + D-Amino acid (R02924, EC 2.6.1.21). Catalysed by D-alanine transaminase: IC761_32135.
- L-Alanine <=> D-Alanine (R00401, EC 5.1.1.1). Catalysed by alanine racemase: alr (IC761_20895).
- D-Alanine <=> Pyruvate. D-Alanine + 2-Oxoglutarate <=> Pyruvate + D-Glutamate (R01148, EC 2.6.1.21). Catalysed by D-alanine transaminase: IC761_32135.
- D-Alanine => D-Alanyl-D-alanine. ATP + 2 D-Alanine <=> ADP + Orthophosphate + D-Alanyl-D-alanine (R01150, EC 6.3.2.4). Catalysed by D-alanine-D-alanine ligase: IC761_08995.
- D-Alanine <=> Pyruvate. D-Amino acid + Pyruvate <=> 2-Oxo acid + D-Alanine (R01344, EC 2.6.1.21). Catalysed by D-alanine transaminase: IC761_32135.
- L-Aspartate <=> D-Aspartate (R00491, EC 5.1.1.13). Catalysed by aspartate racemase: IC761_03860.
- D-Glutamine => D-Glutamate. D-Glutamine + H2O <=> D-Glutamate + Ammonia (R01579, EC 3.5.1.2). Catalysed by glutaminase: glsA (IC761_07080), glsA (IC761_17070), glsA (IC761_21485); phosphoribosylformylglycinamidine synthase subunit PurQ / glutaminase: purQ (IC761_12970).
- D-Glutamate => UDP-N-acetylmuramoyl-L-alanyl-D-glutamate. ATP + UDP-N-acetylmuramoyl-L-alanine + D-Glutamate <=> ADP + Orthophosphate + UDP-N-acetylmuramoyl-L-alanyl-D-glutamate (R02783, EC 6.3.2.9). Catalysed by UDP-N-acetylmuramoylalanine--D-glutamate ligase: IC761_08965.
- N-Acetyl-D-glutamate <=> N-Acetyl-L-glutamate (R13097, EC 5.1.1.25). Catalysed by L-Ala-D/L-Glu epimerase / N-acetyl-D-glutamate racemase: IC761_12210.
- L-Glutamate <=> D-Glutamate (R00260, EC 5.1.1.3). Catalysed by glutamate racemase: IC761_13090.
- D-Phenylalanine => Phenylpyruvate. D-Phenylalanine + H2O + Quinone <=> Phenylpyruvate + Ammonia + Hydroquinone (R01374, EC 1.4.5.1). Catalysed by D-amino-acid dehydrogenase: IC761_28630, IC761_07745.
- D-Phenylalanine <=> Phenylpyruvate. D-Phenylalanine + 2-Oxoglutarate <=> Phenylpyruvate + D-Glutamate (R01582, EC 2.6.1.21). Catalysed by D-alanine transaminase: IC761_32135.
- LL-2,6-Diaminoheptanedioate <=> meso-2,6-Diaminoheptanedioate (R02735, EC 5.1.1.7). Catalysed by diaminopimelate epimerase: IC761_01785.
- meso-2,6-Diaminoheptanedioate => L-Lysine. meso-2,6-Diaminoheptanedioate <=> L-Lysine + CO2 (R00451, EC 4.1.1.20). Catalysed by diaminopimelate decarboxylase: lysA (IC761_33030).
- D-Lysine => 6-Amino-2-oxohexanoate. D-Lysine + 2-Oxo acid <=> 6-Amino-2-oxohexanoate + D-Amino acid (R02851, EC 2.6.1.21). Catalysed by D-alanine transaminase: IC761_32135.

The pathway described above: D-Amino acid metabolism - Bradyrhizobium commune
KEGG pathway bcou00470
Class: Metabolism > Metabolism of other amino acids
